Organism: Helianthus annuus
Source: MapMan bin assignment (PLAZA 5.0)

Genes assigned to this bin (1):
- HanXRQChr14g0427941

MapMan bin: Multi-process regulation > UPR (Unfolded Protein Response) signalling > IRE1-bZIP60 pathway > transcription factor (bZIP60)
Identifier: 27.11.1.2
Parent bin: Multi-process regulation > UPR (Unfolded Protein Response) signalling > IRE1-bZIP60 pathway
